# Redox homeostasis > ascorbate-based redox regulation > ascorbate metabolism > L-galactose biosynthesis pathway > L-galactose dehydrogenase (GalDH)

Organism: Tarenaya hassleriana
Source: MapMan bin assignment (PLAZA 5.0)

Genes assigned to this bin (1):
- THA.LOC104807192

Identifier: 10.5.6.1.7
Parent bin: Redox homeostasis > ascorbate-based redox regulation > ascorbate metabolism > L-galactose biosynthesis pathway
